Organism: Exophiala dermatitidis NIH/UT8656. Proteins placed by automatic annotation (unreviewed entries).

Member: tRNA carboxymethyluridine synthase (EC 2.3.1.311). Genes: HMPREF1120_00744 (H6BK99)
  uridine(34) in tRNA + acetyl-CoA + S-adenosyl-L-methionine + H2O = 5-(carboxymethyl)uridine(34) in tRNA + 5'-deoxyadenosine + L-methionine + CoA + 2 H(+) [RHEA:61020]
Other members. Genes: NCS2 (HMPREF1120_00886, H6BKP3), HMPREF1120_01119 (H6BLS7), HMPREF1120_02702 (H6BQE1), HMPREF1120_03655 (H6BTU5), HMPREF1120_04766 (H6BYC6), URM1 (HMPREF1120_04767, H6BYC7), NCS6 (HMPREF1120_06118, H6C385), HMPREF1120_07127 (H6C5Y2)

Pathway: 5-methoxycarbonylmethyl-2-thiouridine-tRNA biosynthesis (trna modification) in Exophiala dermatitidis NIH/UT8656.
